Regulon: Tp6g36810 targets
Species: Thellungiella parvula
Database: PlantRegMap
Method: promoter scan with the factor's binding motif, no further support

Genes with the motif in their promoter (97):
Tp3g08200, Tp2g11300, Tp7g06030, Tp5g16610, Tp5g27800, Tp1g14810, Tp1g01580, Tp1g23980, Tp5g10250, Tp6g11240, Tp6g35700, Tp7g35190, Tp1g16410, Tp1g29060, Tp1g28650, Tp2g03460, Tp6g19240, Tp3g03170, Tp5g26070, Tp3g18700, Tp2g26610, Tp3g30880, Tp7g14590, Tp7g04510, Tp5g08870,
Tp2g21840, Tp5g33420, Tp1g36440, Tp1g05830, Tp6g01810, Tp7g34110, Tp7g35550, Tp4g21930, Tp1g39870, Tp1g24640, Tp3g21550, Tp6g04830, Tp6g21830, Tp1g32670, Tp6g13260, Tp6g07130, Tp7g15550, Tp6g17850, Tp5g09210, Tp1g36860, Tp1g16310, Tp4g05710, Tp6g33690, Tp6g37250, Tp3g08190,
Tp1g17880, Tp1g16850, Tp2g06610, Tp7g16010, Tp5g10070, Tp4g16400, Tp4g15220, Tp6g01300, Tp3g15160, Tp7g03740, Tp6g17560, Tp3g33140, Tp4g05950, Tp3g22230, Tp1g29440, Tp4g22170, Tp1g09600, Tp6g14070, Tp2g22960, Tp7g25510, Tp7g17190, Tp5g01350, Tp4g02290, Tp5g28950, Tp2g08680,
Tp4g04390, Tp7g23300, Tp7g14310, Tp3g04770, Tp3g30220, Tp7g17170, Tp4g02050, Tp5g25510, Tp6g00390, Tp1g07260, Tp4g20720, Tp4g10630, Tp2g21690, Tp6g07260, Tp1g34420, Tp6g13740, Tp1g14840, Tp5g29650, Tp3g33940, Tp4g27810, Tp2g06950, Tp6g07760
